Lysine biosynthesis in Peptoclostridium acidaminophilum DSM 3953
Subsystem of EMBL GEMs Peptoclostridium acidaminophilum DSM 3953, a genome-scale metabolic model of Peptoclostridium acidaminophilum DSM 3953. It holds 3 reactions and 2 genes.
The model file names no subsystems; reactions are grouped by the subsystem or pathway that their identifiers have in BiGG, VMH, KEGG or MetaCyc, so a group may be only a fragment of its pathway.

reaction | equation | compartment | EC | gene rule | PMID
L-2,3,4,5-tetrahydrodipicolinate N2-acetyltransferase | Acetyl-CoA + H2O + 2,3,4,5-Tetrahydrodipicolinate → CoA + N-Acetyl-L-2-amino-6-oxopimelate | cytosol | 2.3.1.89 | WP_025435866.1 | -
E N-acetyl-L,L-diaminopimelate aminotransferase | L-Glutamate + N-Acetyl-L-2-amino-6-oxopimelate ⇌ 2-Oxoglutarate + N6-Acetyl-LL-2,6-diaminoheptanedioate | cytosol | 2.6.1.- | WP_025435506.1 | -
N-acetyl-L,L-diaminopimelate deacetylase | H2O + N6-Acetyl-LL-2,6-diaminoheptanedioate ⇌ LL-2,6-Diaminoheptanedioate + Acetate | cytosol | 3.5.1.47 | - | -

Genes: WP_025435506.1, WP_025435866.1